Citrate cycle (TCA cycle) - Rickettsia asembonensis
KEGG pathway rase00020
Organism: Rickettsia asembonensis (Prokaryotes > Bacteria > Alphaproteobacteria > Rickettsia)
Genes are placed on KEGG's reference pathway by orthology. The organism may not use every step.
Only part of this genome's gene assignments is listed here.
Class: Metabolism > Carbohydrate metabolism

## Reactions
* Enzyme N6-(dihydrolipoyl)lysine <=> Enzyme N6-(lipoyl)lysine. Enzyme N6-(dihydrolipoyl)lysine + NAD+ <=> Enzyme N6-(lipoyl)lysine + NADH + H+ (R07618, EC 1.8.1.4). Catalysed by dihydrolipoyl dehydrogenase: PG979_001451.
* Succinyl-CoA <=> Succinate. ATP + Succinate + CoA <=> ADP + Orthophosphate + Succinyl-CoA (R00405, EC 6.2.1.5). Catalysed by succinyl-CoA synthetase beta subunit: PG979_001221.
* Succinate <=> Fumarate. Quinone + Succinate <=> Hydroquinone + Fumarate (R02164, EC 1.3.5.1). Catalysed by succinate dehydrogenase flavoprotein subunit: PG979_000728.
* Pyruvate + Thiamin diphosphate => 2-(alpha-Hydroxyethyl)thiamine diphosphate. Pyruvate + Thiamin diphosphate <=> 2-(alpha-Hydroxyethyl)thiamine diphosphate + CO2 (R00014, EC 1.2.4.1). Catalysed by pyruvate dehydrogenase E1 component subunit alpha: PG979_000941; pyruvate dehydrogenase E1 component subunit beta: PG979_000942.
* 2-(alpha-Hydroxyethyl)thiamine diphosphate + Enzyme N6-(lipoyl)lysine <=> [Dihydrolipoyllysine-residue acetyltransferase] S-acetyldihydrolipoyllysine + Thiamin diphosphate (R03270, EC 1.2.4.1). Catalysed by pyruvate dehydrogenase E1 component subunit alpha: PG979_000941; pyruvate dehydrogenase E1 component subunit beta: PG979_000942.

## Modules complete in this genome
* Citrate cycle, second carbon oxidation, 2-oxoglutarate => oxaloacetate (M00011)
